# Thhalv10012829m.g targets

Organism: Eutrema salsugineum
Source: PlantRegMap
Method: promoter scan with the factor's binding motif, no further support

Genes with the motif in their promoter (110):
Thhalv10000511m.g, Thhalv10000750m.g, Thhalv10000956m.g, Thhalv10001307m.g, Thhalv10001679m.g, Thhalv10001914m.g, Thhalv10001951m.g, Thhalv10002070m.g, Thhalv10002323m.g, Thhalv10002704m.g, Thhalv10002746m.g, Thhalv10002771m.g, Thhalv10002871m.g, Thhalv10002943m.g, Thhalv10002972m.g, Thhalv10003035m.g, Thhalv10003467m.g, Thhalv10003631m.g, Thhalv10005203m.g, Thhalv10005704m.g, Thhalv10005907m.g, Thhalv10006464m.g, Thhalv10006696m.g, Thhalv10006835m.g, Thhalv10007438m.g,
Thhalv10007493m.g, Thhalv10007737m.g, Thhalv10008276m.g, Thhalv10008277m.g, Thhalv10008536m.g, Thhalv10008557m.g, Thhalv10008830m.g, Thhalv10009070m.g, Thhalv10009088m.g, Thhalv10009639m.g, Thhalv10009702m.g, Thhalv10009731m.g, Thhalv10009781m.g, Thhalv10009850m.g, Thhalv10009880m.g, Thhalv10010225m.g, Thhalv10010265m.g, Thhalv10010464m.g, Thhalv10011751m.g, Thhalv10011956m.g, Thhalv10013132m.g, Thhalv10014053m.g, Thhalv10014170m.g, Thhalv10014437m.g, Thhalv10014980m.g,
Thhalv10015197m.g, Thhalv10015662m.g, Thhalv10015809m.g, Thhalv10015876m.g, Thhalv10015883m.g, Thhalv10015890m.g, Thhalv10016055m.g, Thhalv10016132m.g, Thhalv10016846m.g, Thhalv10017055m.g, Thhalv10017235m.g, Thhalv10017311m.g, Thhalv10017373m.g, Thhalv10017478m.g, Thhalv10017682m.g, Thhalv10018737m.g, Thhalv10019230m.g, Thhalv10019273m.g, Thhalv10019466m.g, Thhalv10019720m.g, Thhalv10019758m.g, Thhalv10019949m.g, Thhalv10020155m.g, Thhalv10020295m.g, Thhalv10020379m.g,
Thhalv10020586m.g, Thhalv10020876m.g, Thhalv10021369m.g, Thhalv10021422m.g, Thhalv10022078m.g, Thhalv10022345m.g, Thhalv10022390m.g, Thhalv10022458m.g, Thhalv10022662m.g, Thhalv10022742m.g, Thhalv10023168m.g, Thhalv10023749m.g, Thhalv10023863m.g, Thhalv10023921m.g, Thhalv10023973m.g, Thhalv10024031m.g, Thhalv10024127m.g, Thhalv10024157m.g, Thhalv10024219m.g, Thhalv10024383m.g, Thhalv10024416m.g, Thhalv10024934m.g, Thhalv10024968m.g, Thhalv10025082m.g, Thhalv10026056m.g,
Thhalv10026060m.g, Thhalv10026148m.g, Thhalv10026331m.g, Thhalv10026359m.g, Thhalv10026457m.g, Thhalv10028272m.g, Thhalv10029113m.g, Thhalv10029119m.g, Thhalv10029306m.g, Thhalv10029387m.g
